Organism: Bursaphelenchus xylophilus. Proteins placed by automatic annotation (unreviewed entries).

Other members. Genes: BXYJ_LOCUS5689 (A0A1I7RQL0)

Pathway: GDP-L-fucose biosynthesis via de novo pathway (nucleotide-sugar biosynthesis) in Bursaphelenchus xylophilus.
